A KEGG organism pathway
Organism: Candidatus Pseudothioglobus singularis (Prokaryotes > Bacteria > other Gammaproteobacteria > Pseudothioglobus)
The steps and any description are KEGG's general ones. This genome's genes are matched to them by orthology.

Reactions
Cyclohexane-1-carboxylate => trans-4-Hydroxycyclohexanecarboxylate. Cyclohexane-1-carboxylate + 2 Reduced ferredoxin + Oxygen + 2 H+ <=> trans-4-Hydroxycyclohexanecarboxylate + 2 Oxidized ferredoxin + H2O (R13327, EC 1.14.15.40). Catalysed by ferredoxin, 2Fe-2S: W908_04945.
3-Oxoadipyl-CoA => Succinyl-CoA + Acetyl-CoA. Succinyl-CoA + Acetyl-CoA <=> CoA + 3-Oxoadipyl-CoA (R00829, EC 2.3.1.16). Catalysed by acetyl-CoA acyltransferase: W908_01535.
2-Carboxy-2,5-dihydro-5-oxofuran-2-acetate <=> 2-Oxo-2,3-dihydrofuran-5-acetate. 2-Carboxy-2,5-dihydro-5-oxofuran-2-acetate <=> 2-Oxo-2,3-dihydrofuran-5-acetate + CO2 (R03470, EC 4.1.1.44). Catalysed by 4-carboxymuconolactone decarboxylase: W908_00210.
3-Hydroxypimeloyl-CoA => 3-Oxopimeloyl-CoA. 3-Hydroxypimeloyl-CoA + NAD+ <=> 3-Oxopimeloyl-CoA + NADH + H+ (R05305, EC 1.1.1.35). Catalysed by 3-hydroxyacyl-CoA dehydrogenase: W908_00120, W908_01530.
3-Oxopimeloyl-CoA => Glutaryl-CoA. 3-Oxopimeloyl-CoA + CoA <=> Glutaryl-CoA + Acetyl-CoA (R05586, EC 2.3.1.16). Catalysed by acetyl-CoA acyltransferase: W908_01535.
Acetoacetyl-CoA => Acetyl-CoA. 2 Acetyl-CoA <=> CoA + Acetoacetyl-CoA (R00238, EC 2.3.1.16, 2.3.1.9). Catalysed by acetyl-CoA C-acetyltransferase: W908_03165; acetyl-CoA acyltransferase: W908_01535.
Glutaconyl-1-CoA => Crotonoyl-CoA. Glutaconyl-1-CoA <=> Crotonoyl-CoA + CO2 (R03028, EC 1.3.8.6, 7.2.4.5). Catalysed by carboxybiotin decarboxylase: W908_06760.

The pathway described above: Benzoate degradation - Candidatus Pseudothioglobus singularis
KEGG pathway tsn00362
Class: Metabolism > Xenobiotics biodegradation and metabolism
